A KEGG organism pathway
Organism: Phyllobacterium meliloti (Prokaryotes > Bacteria > Alphaproteobacteria > Phyllobacterium)
Derived from the reference map by orthology, which does not show that the pathway is active here.
Only part of this genome's gene assignments is listed here.

Genes
  LLE53_014410: long-chain fatty acid--CoA ligase [K01897; EC 6.2.1.3]
  LLE53_016615: ATP-binding cassette domain-containing protein [K01995]
  LLE53_018865: ABC transporter ATP-binding protein [K01995]
  LLE53_021350: ABC transporter ATP-binding protein [K01995]
  LLE53_023755: ABC transporter ATP-binding protein [K01995]
  LLE53_016620: ABC transporter ATP-binding protein [K01996]
  LLE53_018860: ABC transporter ATP-binding protein [K01996]
  LLE53_021355: ABC transporter ATP-binding protein [K01996]
  LLE53_023750: ABC transporter ATP-binding protein [K01996]
  LLE53_000100: branched-chain amino acid ABC transporter permease [K01997]
  LLE53_016605: branched-chain amino acid ABC transporter permease LivH [K01997]
  LLE53_018875: branched-chain amino acid ABC transporter permease [K01997]
  LLE53_021360: branched-chain amino acid ABC transporter permease [K01997]
  LLE53_023765: branched-chain amino acid ABC transporter permease [K01997]
  livM (LLE53_016610): (GenBank) high-affinity branched-chain amino acid ABC transporter permease LivM [K01998]
  LLE53_018870: branched-chain amino acid ABC transporter permease [K01998]
  LLE53_021365: branched-chain amino acid ABC transporter permease [K01998]
  LLE53_023760: branched-chain amino acid ABC transporter permease [K01998]
  LLE53_001200: ABC transporter substrate-binding protein [K01999]
  LLE53_003740: branched-chain amino acid ABC transporter substrate-binding protein [K01999]
  LLE53_005400: ABC transporter substrate-binding protein [K01999]
  LLE53_016630: branched-chain amino acid ABC transporter substrate-binding protein [K01999]
  LLE53_016635: branched-chain amino acid ABC transporter substrate-binding protein [K01999]
  LLE53_018880: ABC transporter substrate-binding protein [K01999]
  LLE53_021010: branched-chain amino acid ABC transporter substrate-binding protein [K01999]
  LLE53_021345: ABC transporter substrate-binding protein [K01999]
  LLE53_023770: ABC transporter substrate-binding protein [K01999]
  LLE53_002970: dipeptide ABC transporter ATP-binding protein [K02031]
  LLE53_006955: ABC transporter ATP-binding protein [K02031]
  LLE53_009985: ABC transporter ATP-binding protein [K02031]
  LLE53_013205: ABC transporter ATP-binding protein [K02031]
  LLE53_018830: ABC transporter ATP-binding protein [K02031]
  LLE53_019970: ABC transporter ATP-binding protein [K02031]
  LLE53_020020: ABC transporter ATP-binding protein [K02031]
  LLE53_021740: ABC transporter ATP-binding protein [K02031]
  LLE53_022025: ABC transporter ATP-binding protein [K02031]
  LLE53_022140: ABC transporter ATP-binding protein [K02031]
  LLE53_022685: ABC transporter ATP-binding protein [K02031]
  LLE53_022730: ABC transporter ATP-binding protein [K02031]
  LLE53_022850: ABC transporter ATP-binding protein [K02031]
  LLE53_023330: ABC transporter ATP-binding protein [K02031]
  LLE53_023830: ABC transporter ATP-binding protein [K02031]
  LLE53_024065: ABC transporter ATP-binding protein [K02031]
  LLE53_024205: ABC transporter ATP-binding protein [K02031]
  LLE53_009980: ATP-binding cassette domain-containing protein [K02032]
  LLE53_013200: ABC transporter ATP-binding protein [K02032]
  LLE53_022020: ATP-binding cassette domain-containing protein [K02032]
  LLE53_022725: dipeptide ABC transporter ATP-binding protein [K02032]
  LLE53_022855: ABC transporter ATP-binding protein [K02032]
  LLE53_023825: ABC transporter ATP-binding protein [K02032]
  LLE53_024145: ABC transporter ATP-binding protein [K02032]
  LLE53_024210: ATP-binding cassette domain-containing protein [K02032]
  LLE53_002980: ABC transporter permease [K02033]
  LLE53_006965: ABC transporter permease [K02033]
  LLE53_009995: ABC transporter permease [K02033]
  LLE53_013215: ABC transporter permease [K02033]
  LLE53_018840: ABC transporter permease [K02033]
  LLE53_019960: ABC transporter permease [K02033]
  LLE53_020005: ABC transporter permease [K02033]
  LLE53_021770: ABC transporter permease [K02033]
  LLE53_022035: ABC transporter permease [K02033]
  LLE53_022150: ABC transporter permease [K02033]
  LLE53_022675: ABC transporter permease [K02033]
  LLE53_022740: ABC transporter permease [K02033]
  LLE53_022840: ABC transporter permease [K02033]
  LLE53_023320: ABC transporter permease [K02033]
  LLE53_023840: ABC transporter permease [K02033]
  LLE53_024080: ABC transporter permease [K02033]
  LLE53_024160: ABC transporter permease [K02033]
  LLE53_024195: ABC transporter permease [K02033]
  LLE53_002975: ABC transporter permease [K02034]
  LLE53_006960: ABC transporter permease [K02034]
  LLE53_009990: ABC transporter permease [K02034]
  LLE53_013210: ABC transporter permease [K02034]
  LLE53_018845: ABC transporter permease [K02034]
  LLE53_019965: ABC transporter permease [K02034]
  LLE53_020010: ABC transporter permease [K02034]
  LLE53_021765: ABC transporter permease [K02034]
  LLE53_022030: ABC transporter permease [K02034]
  LLE53_022145: ABC transporter permease [K02034]
  LLE53_022680: ABC transporter permease [K02034]
  LLE53_022735: ABC transporter permease [K02034]
  LLE53_022845: ABC transporter permease [K02034]
  LLE53_023315: ABC transporter permease [K02034]
  LLE53_023835: ABC transporter permease [K02034]
  LLE53_024085: ABC transporter permease [K02034]
  LLE53_024155: ABC transporter permease [K02034]
  LLE53_024200: D,D-dipeptide ABC transporter permease [K02034]
  LLE53_002985: ABC transporter substrate-binding protein [K02035]
  LLE53_005945: extracellular solute-binding protein [K02035]
  LLE53_006970: ABC transporter substrate-binding protein [K02035]
  LLE53_010000: ABC transporter substrate-binding protein [K02035]
  LLE53_013220: ABC transporter substrate-binding protein [K02035]
  LLE53_018835: ABC transporter substrate-binding protein [K02035]
  LLE53_019975: ABC transporter substrate-binding protein [K02035]
  LLE53_020000: ABC transporter substrate-binding protein [K02035]
  LLE53_021775: ABC transporter substrate-binding protein [K02035]
  LLE53_022040: ABC transporter substrate-binding protein [K02035]
  LLE53_022155: ABC transporter substrate-binding protein [K02035]
  LLE53_022670: ABC transporter substrate-binding protein [K02035]
  LLE53_022745: ABC transporter substrate-binding protein [K02035]
  LLE53_022835: ABC transporter substrate-binding protein [K02035]
  LLE53_023325: ABC transporter substrate-binding protein [K02035]
  LLE53_023850: ABC transporter substrate-binding protein [K02035]
  LLE53_024075: ABC transporter substrate-binding protein [K02035]
  LLE53_024190: ABC transporter substrate-binding protein [K02035]
  LLE53_000455: ABC transporter ATP-binding protein [K02052]
  LLE53_007040: ABC transporter ATP-binding protein [K02052]
  LLE53_014855: ABC transporter ATP-binding protein [K02052]
  LLE53_021315: ABC transporter ATP-binding protein [K02052]
  LLE53_000460: ABC transporter permease [K02053]
  LLE53_007055: ABC transporter permease [K02053]
  LLE53_014845: ABC transporter permease subunit [K02053]
  LLE53_020065: ABC transporter permease subunit [K02053]
  LLE53_021325: ABC transporter permease [K02053]
  LLE53_000465: ABC transporter permease subunit [K02054]
  LLE53_007050: ABC transporter permease [K02054]
  LLE53_014850: sugar ABC transporter permease [K02054]
  LLE53_020070: ABC transporter permease subunit [K02054]
  LLE53_021320: ABC transporter permease [K02054]
  LLE53_000470: ABC transporter substrate-binding protein [K02055]
  LLE53_007045: ABC transporter substrate-binding protein [K02055]
  LLE53_014860: extracellular solute-binding protein [K02055]
  LLE53_021310: PotD/PotF family extracellular solute-binding protein [K02055]
  LLE53_021735: extracellular solute-binding protein [K02055]
  secA (LLE53_017945): preprotein translocase subunit SecA [K03070; EC 7.4.2.8]
  secB (LLE53_015255): preprotein translocase subunit SecB [K03071]
  secE (LLE53_005475): preprotein translocase subunit SecE [K03073]
  secG (LLE53_006595): preprotein translocase subunit SecG [K03075]
  secY (LLE53_005670): preprotein translocase subunit SecY [K03076]
  ffh (LLE53_015975): signal recognition particle subunit SRP54 [K03106; EC 3.6.5.4]
  ftsY (LLE53_015575): fused signal recognition particle receptor [K03110]
  yajC (LLE53_004940): preprotein translocase subunit YajC [K03210]
  yidC (LLE53_012930): YidC/Oxa1 family membrane protein insertase [K03217]
  hfq (LLE53_006280): host factor-I protein [K03666]
  LLE53_018680: DMT family transporter [K09936]
  LLE53_020395: ABC transporter ATP-binding protein [K10823]
  ribD (LLE53_008035): diaminohydroxyphosphoribosylaminopyrimidine deaminase / 5-amino-6-(5-phosphoribosylamino)uracil reductase [K11752; EC 3.5.4.26, 1.1.1.193]
  secD (LLE53_002645): SecD/SecF fusion protein [K12257]
  secD (LLE53_004945): SecD/SecF fusion protein [K12257]
  LLE53_020365: peptide ABC transporter substrate-binding protein [K15580]
  LLE53_020370: peptide ABC transporter substrate-binding protein [K15580]
  LLE53_020375: peptide ABC transporter substrate-binding protein [K15580]
  LLE53_020380: peptide ABC transporter substrate-binding protein [K15580]
  oppB (LLE53_020385): (GenBank) oligopeptide ABC transporter permease OppB [K15581]
  LLE53_020390: ABC transporter permease subunit [K15582]

The pathway described above: Quorum sensing - Phyllobacterium meliloti
KEGG pathway pmel02024
Class: Cellular Processes > Cellular community - prokaryotes
